Pathway: Integrin signaling - Bacillus rossius redtenbacheri
KEGG pathway bror04518
Organism: Bacillus rossius redtenbacheri (Eukaryotes > Animals > Insects > other Insecta)
Projected from a reference pathway through KEGG orthologs, so not all of it need apply to this organism.

Interactions and regulation (reference wiring, genes placed by orthology):
wb group (wb, LanA, LanB1, LanB2) activates mys/134528624 [ITGB1]/134531867 [ITGB1].
134533445 [COL2A]/134528570 [COL9A] activates mys/134528624 [ITGB1]/134531867 [ITGB1].
wb group activates mys/134528624 [ITGB1]/134531867 [ITGB1].
134533445 [COL2A]/134528570 [COL9A] activates mys/134528624 [ITGB1]/134531867 [ITGB1].
wb group activates mys/134528624 [ITGB1]/134531867 [ITGB1].
Tsp activates mys/134528624 [ITGB1]/134531867 [ITGB1].
wb group activates mys/134528624 [ITGB1]/134531867 [ITGB1].
134534475 [FBN1] activates mys/134528624 [ITGB1]/134531867 [ITGB1].
Tsp activates mys/134528624 [ITGB1]/134531867 [ITGB1].
134533445 [COL2A]/134528570 [COL9A] activates mys/134528624 [ITGB1]/134531867 [ITGB1].
134533445 [COL2A]/134528570 [COL9A] activates mys/134528624 [ITGB1]/134531867 [ITGB1].
wb group activates mys/134528624 [ITGB1]/134531867 [ITGB1].
Tsp activates mys/134528624 [ITGB1]/134531867 [ITGB1].
Tsp group (Tsp, wb, LanA, LanB1, LanB2, 134533445 [COL2A], 134528570 [COL9A], 134534475 [FBN1]) activates mys/134528624 [ITGB1]/134531867 [ITGB1].
mys/134528624 [ITGB1]/134531867 [ITGB1] activates cher/jbug, rhea, Vinc, 134533712 [PXN], Actn, 134538225 [FERMT2], the complex of parvin + stck + Ilk, Fak and Src64B.
134533712 [PXN] activates 134529881 [ACTB_G1] group (134529881 [ACTB_G1], 134535472 [ACTB_G1], 134535478 [ACTB_G1], 134542047 [ACTB_G1]).
Vinc activates 134529881 [ACTB_G1] group.
rhea activates 134529881 [ACTB_G1] group.
cher/jbug activates 134529881 [ACTB_G1] group.
The complex of parvin + stck + Ilk activates 134529881 [ACTB_G1] group.
Actn activates 134529881 [ACTB_G1] group.
Src64B activates Pi3K92E/134529227 [PIK3R1_2_3]/134534170 [PIK3R1_2_3].
Pi3K92E/134529227 [PIK3R1_2_3]/134534170 [PIK3R1_2_3] indirectly activates Akt.
Akt activates Tor by phosphorylation.
Fak activates Pi3K92E/134529227 [PIK3R1_2_3]/134534170 [PIK3R1_2_3].
Ilk inhibits 134528215 [GSK3B] by phosphorylation.
Ilk activates Akt by phosphorylation.
134528215 [GSK3B] inhibits arm by phosphorylation.
arm indirectly activates 134531657 [CCND2].
Rac1/Mtl/134532134 [RAC1] indirectly activates 134529881 [ACTB_G1] group.
Cdc42 indirectly activates 134529881 [ACTB_G1] group.
134536657 [IGF1] activates Egfr/134533951 [FLT1]/134533994 [FLT1].

Genes:
Pi3K92E (134538834): phosphatidylinositol 4,5-bisphosphate 3-kinase catalytic subunit delta isoform isoform X1 [K00922; EC 2.7.1.153]
arm (134530305): catenin beta 1 [K02105]
134529227: phosphatidylinositol 3-kinase regulatory subunit alpha-like isoform X1 [K02649]
134534170: phosphatidylinositol 3-kinase regulatory subunit gamma-like [K02649]
134528215: glycogen synthase kinase-3 beta-like isoform X1 [K03083; EC 2.7.11.26]
Egfr (134546234): epidermal growth factor receptor isoform X1 [K04361; EC 2.7.10.1]
134532134: ras-like GTP-binding protein RhoL isoform X1 [K04392]
Rac1 (134535483): ras-related protein Rac1 isoform X1 [K04392]
Mtl (134543357): ras-related C3 botulinum toxin substrate 1 [K04392]
Cdc42 (134532104): cdc42 homolog [K04393]
cher (134529275): filamin-A [K04437]
jbug (134536204): LOW QUALITY PROTEIN: filamin-C [K04437]
Akt (134535066): RAC serine/threonine-protein kinase [K04456; EC 2.7.11.1]
Tsp (134533920): cartilage oligomeric matrix protein [K04659]
134533951: vascular endothelial growth factor receptor 1-like isoform X1 [K05096; EC 2.7.10.1]
134533994: vascular endothelial growth factor receptor 1-like [K05096; EC 2.7.10.1]
134536657: insulin-like growth factor 1 [K05459]
LanB2 (134546223): laminin, gamma 1 [K05635]
LanB1 (134529481): laminin, beta 1 [K05636]
wb (134527624): laminin, alpha 1/2 [K05637]
134529881: actin, muscle [K05692]
134535472: actin-5C [K05692]
134535478: actin, cytoplasmic A3a [K05692]
134542047: actin, clone 403-like [K05692]
Actn (134533062): alpha-actinin, sarcomeric isoform X1 [K05699]
Vinc (134537616): vinculin isoform X1 [K05700]
Src64B (134542087): tyrosine-protein kinase Src64B isoform X1 [K05704; EC 2.7.10.2]
134528624: integrin beta-PS-like [K05719]
134531867: integrin beta-PS-like [K05719]
mys (134536726): integrin beta-PS isoform X1 [K05719]
Fak (134528097): focal adhesion kinase 1 isoform X1 [K05725; EC 2.7.10.2]
134533712: paxillin [K05760]
LanA (134540846): laminin, alpha 3/5 [K06240]
rhea (134539323): talin [K06271]
Ilk (134533757): integrin-linked protein kinase [K06272; EC 2.7.11.1]
parvin (134527114): beta-parvin [K06275]
134534475: fibrillin 1 [K06825]
Tor (134532815): serine\/threonine-protein kinase mTOR [K07203; EC 2.7.11.1]
134528570: collagen type IX alpha [K08131]
134531657: G1/S-specific cyclin-D2-like isoform X1 [K10151]
134538225: kindlin 2 [K17083]
134533445: collagen type II alpha [K19719]
stck (134543331): LIM and senescent cell antigen-like-containing domain protein 1/2 [K23354]
